Pathway: Sulfur relay system - Candidatus Accumulibacter cognatus
KEGG pathway acog04122
Organism: Candidatus Accumulibacter cognatus (Prokaryotes > Bacteria > Betaproteobacteria > Accumulibacter)
Genes are placed on KEGG's reference pathway by orthology. The organism may not use every step.
Only part of this genome's gene assignments is listed here.
Class: Genetic Information Processing > Folding, sorting and degradation

Genes:
  mnmA (HWD57_00845): tRNA-uridine 2-sulfurtransferase [K00566; EC 2.8.1.13]
  thiS (HWD57_22575): sulfur carrier protein [K03154]
  moaE (HWD57_21340): molybdopterin synthase catalytic subunit [K03635; EC 2.8.1.12]
  moaC (HWD57_18930): cyclic pyranopterin monophosphate synthase [K03637; EC 4.6.1.17]
  moaA (HWD57_09930): GTP 3',8-cyclase [K03639; EC 4.1.99.22]
  mog (HWD57_08815): molybdopterin adenylyltransferase [K03831; EC 2.7.7.75]
  HWD57_18940: sulfurtransferase TusA family protein [K04085; EC 2.8.1.-]
  HWD57_07300: HesA/MoeB/ThiF family protein [K21029; EC 2.7.7.80]
